Organism: Arabidopsis thaliana
Source: MapMan bin assignment (PLAZA 5.0)

Light-dependent (3):
PORA, PORB, POR C

Light-dependent chaperone (2):
- AT3G51140 (DnaJ (DUF3353))
- CDF1

MapMan bin: Coenzyme metabolism > chlorophyll metabolism > chlorophyll biosynthesis > protochlorophyllide oxidoreductase (POR) activities
Identifier: 7.13.1.4
Parent bin: Coenzyme metabolism > chlorophyll metabolism > chlorophyll biosynthesis
Child terms with annotated genes: Coenzyme metabolism > chlorophyll metabolism > chlorophyll biosynthesis > protochlorophyllide oxidoreductase (POR) activities > light-dependent POR (3); Coenzyme metabolism > chlorophyll metabolism > chlorophyll biosynthesis > protochlorophyllide oxidoreductase (POR) activities > light-dependent POR chaperone (CPP1) (2)
